Carbohydrate-active enzymes of one genome, by CAZy family (JGI protein ids).
Glycoside Hydrolases (GH) in 223 proteins; GlycosylTransferases (GT) in 75 proteins; Polysaccharide Lyases (PL) in 22 proteins; Carbohydrate Esterases (CE) in 22 proteins; Auxiliary Activitys (AA) in 110 proteins; Carbohydrate-Binding Modules (CBM) in 78 proteins

GH1
  10429
  13407
  1823
GH2
  14919
  11787
  9596
GH3
  6836
  7887
  3285
  2383
  9989
  11041
  12883
  12300
  13827
GH5
  2994
  13815
  2605
  4980
  9301
  11954
  3112
  8001
  12000
  1374
  3968
  2337
  301
  699
  8109
  1952
GH7
  4997
GH7+CBM1
  4945
  6749
  4996
GH9
  11883
GH10
  1164
  1168
GH12
  14874
  13293
GH13
  6066
  6099
  1344
  9408
GH13+CBM20
  6058
GH13+GH133
  10538
GH13+GT5
  8149
GH15
  6727
GH15+CBM20
  13925
  5309
GH16
  9710
  14452
  4400
  4171
  7303
  8505
  4059
  4293
  15318
  4057
  7363
  14134
  12481
  11963
  541
  9956
  4060
  7094
  15134
  15274
  4771
  2689
  14762
  347
  10260
  3367
  6224
GH17
  1617
  872
  7732
  9941
  1597
  1241
GH18
  4342
  10356
  15498
  84
  15135
  13290
  8333
  10512
  4343
  11596
  9992
  10511
  11357
  5332
GH18+CBM5
  10697
  10690
  8524
GH18+CBM5+CBM5
  83
GH20
  7381
  13931
GH23
  5552
GH24
  15324
GH25
  10881
GH27
  8665
GH27+CBMnc
  13881
GH28
  3453
  6686
  15339
  3798
  6685
  3020
  10979
  5285
GH29
  5071
GH30
  6827
  5851
  15519
GH31
  2418
  7430
  5805
  3249
  2090
GH35
  9231
  9427
  12304
  13795
GH37
  1146
  13955
GH38
  4535
GH43
  10498
  3532
  6981
GH43+CBM35
  14756
  7355
GH43+CBM91
  2854
GH44
  14621
GH45
  4139
  5508
  2326
GH47
  4259
  10944
  6079
  12702
  10465
  10945
  2482
  11827
GH51
  8756
  15543
  929
  8998
GH53
  6197
GH55
  12373
GH63
  3278
GH71
  3539
  9845
  15394
GH72+CBM43
  22
GH74+CBM1
  190
GH76
  15173
GH78
  6468
  6441
GH79
  11379
  4671
  4507
  6735
  11345
  1428
  6738
  4523
  11555
GH81+CBM92
  5830
GH85
  9054
GH88
  3117
GH92
  7891
  15240
  4660
  13287
GH95
  8501
GH105
  11904
  13295
  13298
GH115
  4373
GH125
  11184
GH128
  14021
  1213
  15232
  11928
  885
GH131+CBM1
  3617
GH135
  8470
  8462
GH152
  3912
  3911
GH154
  11630
GH162
  7777
GH195
  15046
GHnc
  3969
  12643
  12255
  12377
  7034
  15188
  12630
  15321
GT1
  5388
  3399
  2295
  3132
  2293
  8359
  24
GT2
  2493
  811
  5611
  2437
  14628
  14839
  5179
  9613
  14899
  10250
  11782
  1848
  7465
GT3
  14830
  15402
GT4
  13949
  9694
  3143
  2286
GT8
  6747
  630
  9453
  2122
  259
GT15
  2904
  8126
  8127
GT17
  5331
GT20
  6137
  6564
  1464
  6128
  6370
GT20+GT20
  6998
GT21
  547
GT22
  8336
  679
  14558
GT24
  6968
GT31
  398
GT32
  11610
GT33
  14705
GT35
  6555
GT39
  7065
  9037
  10488
GT48
  3910
  8103
GT49
  6597
  5685
GT50
  7030
GT57
  3554
  11861
GT58
  3111
GT59
  45
GT66
  9198
GT69
  1898
GT76
  5183
GT90
  1872
  13251
  7508
  8780
  4754
GTnc
  2691
  8504
  6115
  7095
PL1
  9091
  8239
  9093
  1115
PL3
  1004
  2705
  8471
PL4
  3372
  9723
PL8
  2254
  334
  2255
PL14
  4942
  2253
  5985
  2306
  15121
PL26
  13626
PL35
  544
PL38
  1950
PL42
  13878
CE1+CBM1
  5340
CE4
  14608
  14588
  62
  11739
  4223
  14604
  2667
CE8
  12430
  13838
  13791
CE9
  5646
CE12
  1324
  660
CE16
  7753
  7546
  7754
CEnc
  8177
  3615
AA1
  4933
  8923
  8912
  6650
  6830
  8914
  8909
  5950
  1451
  8903
  8975
  8911
  8913
  4934
  9065
  7321
  8908
  8928
  9674
  1337
AA2
  5234
  6508
  15211
AA3
  1983
  1988
  10427
  8976
  12894
  9015
  2924
  9138
  11420
  9251
  6249
  15125
  1986
  9020
  8475
  1363
  8534
  4163
  12830
  9018
  13797
  8898
  8794
  4435
  1162
  7828
  5047
  12087
  12885
  9440
  3217
  7426
  1245
  11419
  2492
  8977
  1243
  4833
  13250
  4436
  13249
  8474
  8938
  8925
  12814
  13271
  8795
AA5
  1456
  15244
  2694
  7500
  7607
AA6
  12654
AA7
  12131
AA8+AA3
  8532
  8526
AA9
  3747
  14559
  6467
  15380
  1962
  5569
  6229
  7476
  6463
  4124
  10164
  3748
  6461
  13315
  10163
  6462
  3596
  1961
AA9+CBM1
  14785
  3595
  5986
  3428
  9142
AA12
  9223
  9227
AA14
  13831
  2342
  4472
AA16
  12369
CBM1
  9727
  6395
  6394
  8551
  15136
  14838
  2027
CBM1+CE15
  8552
  9711
CBM1+CE16
  5043
CBM1+GH10
  3121
  3122
  1167
  1171
CBM1+GH3
  168
CBM1+GH5
  1306
  6700
  561
  15169
CBM1+GH6
  8290
CBM1+PL3
  6221
CBM12
  5209
CBM13
  5976
  2307
  5966
  2907
  5983
  10982
  6000
  1701
  11032
  5980
  6001
  14125
  2906
  2909
  5999
CBM13+CBM13
  10984
CBM18+CBM18+GH18
  5762
  5789
CBM18+GH16
  10861
CBM21
  2516
  3006
CBM48
  11066
CBM48+GH13
  9947
CBM50
  2511
  9874
  5719
CBM50+CBM50
  4691
CBM50+CBM50+CBM50+CBM50
  5788
  5763
CBMnc
  767
  2908
  13889

Together, these records describe Hypsizygus marmoreus 51987-8 (Hypma1).